A KEGG organism pathway
Organism: Candidatus Nitrososphaera gargensis (Prokaryotes > Archaea > Nitrososphaerota > Nitrososphaera)
Projected from a reference pathway through KEGG orthologs, so not all of it need apply to this organism.

## Reactions
- trans-3-Chloro-2-propene-1-ol => trans-3-Chloroallyl aldehyde. trans-3-Chloro-2-propene-1-ol + NAD+ <=> trans-3-Chloroallyl aldehyde + NADH + H+ (R05233, EC 1.1.1.1). Catalysed by alcohol dehydrogenase, propanol-preferring: adh2 (Ngar_c04840), adh3 (Ngar_c20250), adh4 (Ngar_c26800).
- cis-3-Chloro-2-propene-1-ol => cis-3-Chloroallyl aldehyde. cis-3-Chloro-2-propene-1-ol + NAD+ <=> cis-3-Chloroallyl aldehyde + NADH + H+ (R05234, EC 1.1.1.1). Catalysed by alcohol dehydrogenase, propanol-preferring: adh2, adh3, adh4.

This pathway is Chloroalkane and chloroalkene degradation - Candidatus Nitrososphaera gargensis.
KEGG pathway nga00625
Class: Metabolism > Xenobiotics biodegradation and metabolism
